Glutamine biosynthesis I

Organism: Triticum dicoccoides
Source: Plant Reactome R-TDI-1119293; GO: L-glutamine biosynthetic process (GO:1901704)

Inferred computationally, by protein orthology, from the curated rice pathway; names of forms and residue numbers follow that pathway's proteins.

Part of: Amino acid biosynthesis

Steps (the source gives no order):

Reaction 1: Formation of L-Gln from L-Glu in cytosol
Inputs: NH3 + ATP + L-Glu
Outputs: ADP + L-Gln + Pi
Compartment: cytosol
Catalysed by: glutamate-ammonia ligase, glutamine synthetase activity (EC 6.3.1.2)
Where:
  L-Glu = L-glutamate(1-)
  L-Gln = L-glutamine zwitterion
  glutamate-ammonia ligase = any of TRIDC4AG008800, Homologues of glutamate-ammonia ligase
  Homologues of glutamate-ammonia ligase = any of TRIDC4BG007380, LOC119286889
Leads on, in another pathway, to: L-glutamine+2-oxaloglutarate+ 2 reduced ferredoxins->2 L-glutamate+2 oxidized ferredoxins (in Glutamate biosynthesis V); glutamate synthesis (NADH dependent) plastidic (in Glutamate biosynthesis IV)

Reaction 2: Formation of L-Gln from L-Glu in plastid
Inputs: ATP + L-Glu + NH3
Outputs: ADP + L-Gln + Pi
Compartment: plastid stroma
Catalysed by: LOC119365980, glutamine synthetase activity (EC 6.3.1.2)
Leads on, in another pathway, to: Conversion of L-Gln to L-Glu catalyzed by NADH-GOGAT (in Ammonia assimilation cycle); Conversion of L-Gln to L-Glu catalyzed by Fd-GOGAT (in Ammonia assimilation cycle)

Participating genes (4): LOC119286889, LOC119365980, TRIDC4AG008800, TRIDC4BG007380